Spermidine biosynthesis in Fictibacillus arsenicus

Class: Amine and polyamine biosynthesis. Proteins placed by automatic annotation (unreviewed entries).

Sub-pathway: spermidine from putrescine
Step 1 of 1: spermidine synthase (EC 2.5.1.16). Genes: speE (ABE41_001745, A0A1B1YZX0), speE (ABE41_006925, A0A1B1Z2Q0), speE (ABE41_019505, A0A1B1Z9Y5)
  S-adenosyl 3-(methylsulfanyl)propylamine + putrescine = S-methyl-5'-thioadenosine + spermidine + H(+) [RHEA:12721]
